Protein biosynthesis > organelle machinery > plastidial ribosome > large ribosomal subunit proteome > component psRPL14
Dioscorea dumetorum, MapMan bin assignment (PLAZA 5.0)

Identifier: 17.7.2.1.12
Parent bin: Protein biosynthesis > organelle machinery > plastidial ribosome > large ribosomal subunit proteome

Genes assigned to this bin (4):
- DDU125G0029
- DDU581G0013
- DDU643G0078
- DDU715G0006
